Base excision repair - Ruditapes philippinarum (Manila clam)
KEGG pathway rphi03410
Organism: Ruditapes philippinarum (Manila clam) (Eukaryotes > Animals > other Protostomes > Mollusks)
Derived from the reference map by orthology, which does not show that the pathway is active here.
Class: Genetic Information Processing > Replication and repair

Base excision repair (BER) is the predominant DNA damage repair pathway for the processing of small base lesions, derived from oxidation and alkylation damages. BER is normally defined as DNA repair initiated by lesion-specific DNA glycosylases and completed by either of the two sub-pathways: short-patch BER where only one nucleotide is replaced and long-patch BER where 2-13 nucleotides are replaced. Each sub-pathway of BER relies on the formation of protein complexes that assemble at the site of the DNA lesion and facilitate repair in a coordinated fashion. This process of complex formation appears to provide an increase in specificity and efficiency to the BER pathway, thereby facilitating the maintenance of genome integrity by preventing the accumulation of highly toxic repair intermediates.

Genes
  132718773: N-glycosylase/DNA lyase-like [K03660; EC 3.2.2.-, 4.2.99.18]
  132718430: endonuclease 8-like 1 [K10567; EC 3.2.2.-, 4.2.99.18]
  132726690: endonuclease 8-like 1 [K10567; EC 3.2.2.-, 4.2.99.18]
  132750476: endonuclease 8-like 3 [K10569; EC 3.2.2.-, 4.2.99.18]
  132721436: uracil-DNA glycosylase-like [K03648; EC 3.2.2.27]
  132735555: uracil-DNA glycosylase-like [K03648; EC 3.2.2.27]
  132748602: uracil-DNA glycosylase-like [K03648; EC 3.2.2.27]
  132753481: uracil-DNA glycosylase-like [K03648; EC 3.2.2.27]
  132753482: uracil-DNA glycosylase-like [K03648; EC 3.2.2.27]
  132753483: uracil-DNA glycosylase-like [K03648; EC 3.2.2.27]
  132713004: adenine DNA glycosylase-like [K03575; EC 3.2.2.31]
  132748700: adenine DNA glycosylase-like [K03575; EC 3.2.2.31]
  132735982: uncharacterized protein LOC132735982 [K03652; EC 3.2.2.21]
  132715635: uncharacterized protein LOC132715635 isoform X1 [K20813; EC 3.2.2.29]
  132752801: DNA-(apurinic or apyrimidinic site) endonuclease-like [K10771; EC 3.1.11.2]
  132734729: bifunctional polynucleotide phosphatase/kinase-like [K08073; EC 3.1.3.32, 2.7.1.78]
  132755517: bifunctional polynucleotide phosphatase/kinase-like [K08073; EC 3.1.3.32, 2.7.1.78]
  132755722: bifunctional polynucleotide phosphatase/kinase-like [K08073; EC 3.1.3.32, 2.7.1.78]
  132734500: tyrosyl-DNA phosphodiesterase 1-like isoform X1 [K10862; EC 3.1.4.-]
  132745120: DNA polymerase beta-like [K02330; EC 2.7.7.7, 4.2.99.-]
  132719972: DNA polymerase lambda-like [K03512; EC 2.7.7.7, 4.2.99.-]
  132713423: high mobility group protein B1-like [K10802]
  132716132: poly [ADP-ribose] polymerase 1-like [K24070; EC 2.4.2.30]
  132732591: poly [ADP-ribose] polymerase 2-like [K28005; EC 2.4.2.30]
  132753449: poly [ADP-ribose] polymerase 2-like isoform X1 [K28005; EC 2.4.2.30]
  132728276: protein mono-ADP-ribosyltransferase PARP4-like [K10798; EC 2.4.2.-]
  132732841: protein mono-ADP-ribosyltransferase PARP4-like [K10798; EC 2.4.2.-]
  132742702: protein mono-ADP-ribosyltransferase PARP3-like [K10798; EC 2.4.2.-]
  132751015: uncharacterized protein LOC132751015 isoform X1 [K10798; EC 2.4.2.-]
  132713401: poly(ADP-ribose) glycohydrolase-like isoform X1 [K07759; EC 3.2.1.143]
  132738728: ADP-ribosylhydrolase ARH3-like [K11687; EC 3.2.1.143]
  132741096: aprataxin-like [K10863; EC 3.6.1.70, 3.6.1.71, 3.6.1.72]
  132730959: DNA repair protein XRCC1-like [K10803]
  132731551: DNA repair protein XRCC1-like [K10803]
  132730551: DNA polymerase subunit gamma-1-like [K02332; EC 2.7.7.7]
  132736006: DNA polymerase subunit gamma-1-like [K02332; EC 2.7.7.7]
  132715146: DNA polymerase subunit gamma-2, mitochondrial-like isoform X1 [K02333]
  132735476: DNA ligase 3-like [K10776; EC 6.5.1.1]
  132753063: DNA ligase 3-like [K10776; EC 6.5.1.1]
  132746562: DNA polymerase delta catalytic subunit-like isoform X1 [K02327; EC 2.7.7.7]
  132735926: DNA polymerase delta subunit 2-like [K02328]
  132739124: DNA polymerase delta subunit 3-like isoform X1 [K03504]
  132730557: DNA polymerase delta subunit 4-like [K03505]
  132715951: DNA polymerase epsilon catalytic subunit A-like [K02324; EC 2.7.7.7]
  132751639: DNA polymerase epsilon catalytic subunit A-like [K02324; EC 2.7.7.7]
  132745534: DNA polymerase epsilon subunit 2-like [K02325; EC 2.7.7.7]
  132716441: DNA polymerase epsilon subunit 3-like [K02326; EC 2.7.7.7]
  132734309: DNA polymerase epsilon subunit 3-like [K02326; EC 2.7.7.7]
  132759162: DNA polymerase epsilon subunit 4-like [K03506; EC 2.7.7.7]
  132715986: proliferating cell nuclear antigen-like [K04802]
  132724381: replication factor [K10754]
